Pathway: Phenylalanine, tyrosine and tryptophan biosynthesis - Microbacterium proteolyticum
KEGG pathway mprl00400
Organism: Microbacterium proteolyticum (Prokaryotes > Bacteria > Actinomycetota > Microbacterium)
Derived from the reference map by orthology, which does not show that the pathway is active here.
Only part of this genome's gene assignments is listed here.
Class: Metabolism > Amino acid metabolism

Shikimate pathway, phosphoenolpyruvate + erythrose-4P => chorismate (module M00022, complete in this genome)
1. Phosphoenolpyruvate + D-Erythrose 4-phosphate => 2-Dehydro-3-deoxy-D-arabino-heptonate 7-phosphate. Reaction R01826.
2. 2-Dehydro-3-deoxy-D-arabino-heptonate 7-phosphate => 3-Dehydroquinate. 2-Dehydro-3-deoxy-D-arabino-heptonate 7-phosphate <=> 3-Dehydroquinate + Orthophosphate (R03083, EC 4.2.3.4). Catalysed by 3-dehydroquinate synthase: aroB (AB0870_07635).
3. 3-Dehydroquinate <=> 3-Dehydroshikimate. Reaction R03084.
4. 3-Dehydroshikimate <=> Shikimate. Reaction R02413.
5. Shikimate => Shikimate 3-phosphate. ATP + Shikimate <=> ADP + Shikimate 3-phosphate (R02412, EC 2.7.1.71). Catalysed by shikimate kinase: AB0870_07640.
6. Shikimate 3-phosphate <=> 5-O-(1-Carboxyvinyl)-3-phosphoshikimate. Phosphoenolpyruvate + Shikimate 3-phosphate <=> Orthophosphate + 5-O-(1-Carboxyvinyl)-3-phosphoshikimate (R03460, EC 2.5.1.19). Catalysed by 3-phosphoshikimate 1-carboxyvinyltransferase: aroA (AB0870_04490).
7. 5-O-(1-Carboxyvinyl)-3-phosphoshikimate => Chorismate. 5-O-(1-Carboxyvinyl)-3-phosphoshikimate <=> Chorismate + Orthophosphate (R01714, EC 4.2.3.5). Catalysed by chorismate synthase: aroC (AB0870_07645).

Further reactions
- Indoleglycerol phosphate <=> L-Tryptophan. L-Serine + Indoleglycerol phosphate <=> L-Tryptophan + D-Glyceraldehyde 3-phosphate + H2O (R02722, EC 4.2.1.20). Catalysed by tryptophan synthase alpha chain: trpA (AB0870_07475).
- Prephenate => Phenylpyruvate. Prephenate <=> Phenylpyruvate + H2O + CO2 (R01373, EC 4.2.1.51). Catalysed by prephenate dehydratase: pheA (AB0870_15150).
- L-Arogenate => L-Phenylalanine. L-Arogenate <=> L-Phenylalanine + H2O + CO2 (R00691, EC 4.2.1.51). Catalysed by prephenate dehydratase: pheA.
- Indoleglycerol phosphate <=> Indole. Indoleglycerol phosphate <=> Indole + D-Glyceraldehyde 3-phosphate (R02340, EC 4.2.1.20). Catalysed by tryptophan synthase alpha chain: trpA.
- Indole => L-Tryptophan. L-Serine + Indole <=> L-Tryptophan + H2O (R00674, EC 4.2.1.20). Catalysed by tryptophan synthase alpha chain: trpA.

Modules complete in this genome
- Shikimate pathway, phosphoenolpyruvate + erythrose-4P => chorismate (M00022)
